Organism: Nyssa sinensis. Proteins placed by automatic annotation (unreviewed entries).

Member: tetrahydrofolate synthase (EC 6.3.2.17). Genes: F0562_026368 (A0A5J5BB95)
  (6S)-5,6,7,8-tetrahydrofolyl-(gamma-L-Glu)(n) + L-glutamate + ATP = (6S)-5,6,7,8-tetrahydrofolyl-(gamma-L-Glu)(n+1) + ADP + phosphate + H(+) [RHEA:10580]

Pathway: tetrahydrofolylpolyglutamate biosynthesis (cofactor biosynthesis) in Nyssa sinensis.
